Oxidative Phosphorylation in Ornithinimicrobium pekingense DSM 21552
Subsystem of EMBL GEMs Ornithinimicrobium pekingense DSM 21552, a genome-scale metabolic model of Ornithinimicrobium pekingense DSM 21552. It holds 16 reactions and 26 genes.
The model file names no subsystems; reactions are grouped by the subsystem or pathway that their identifiers have in BiGG, VMH, KEGG or MetaCyc, so a group may be only a fragment of its pathway.

1. Glucose dehydrogenase (ubiquinone-8 as acceptor) (periplasm) (GLCDpp)
   Ubiquinone-8 [cytosol] + D-Glucose [periplasm] + H2O [periplasm] → Ubiquinol-8 [cytosol] + D-Gluconate [periplasm] + H+ [periplasm]
   Genes: WP_022921056.1

2. L-Lactate dehydrogenase (ubiquinone) (L_LACD2), EC 1.1.2.3
   L-Lactate + Ubiquinone-8 → Pyruvate + Ubiquinol-8  (cytosol)
   Genes: WP_051145478.1 or (WP_022923022.1 and WP_022923024.1 and WP_051145671.1)

3. NADH dehydrogenase (ubiquinone-8 ) (NADH5)
   H+ + NADH + Ubiquinone-8 → NAD+ + Ubiquinol-8  (cytosol)
   Genes: WP_022921548.1 or WP_022922035.1

4. NADH dehydrogenase (demethylmenaquinone-8 & 0 protons) (NADH9)
   2-Demethylmenaquinone 8 + H+ + NADH → 2-Demethylmenaquinol 8 + NAD+  (cytosol)
   Genes: WP_022921548.1

5. NADPH Quinone Reductase (Ubiquinone-8) (NADPHQR2)
   H+ + NADPH + Ubiquinone-8 → NADP+ + Ubiquinol-8  (cytosol)
   Genes: WP_022921341.1

6. NAD transhydrogenase (NADTRHD), EC 1.6.1.3
   NAD+ + NADPH → NADH + NADP+  (cytosol)
   Genes: WP_022921795.1 and WP_022921796.1

7. Nitrate reductase (Ubiquinol-8) (NO3R1)
   2 H+ [cytosol] + Nitrate [cytosol] + Ubiquinol-8 [cytosol] → H2O [cytosol] + Nitrite [cytosol] + Ubiquinone-8 [cytosol] + 2 H+ [extracellular space]
   Genes: WP_022922685.1 and WP_022922686.1 and WP_022922687.1 and WP_022922688.1

8. QRr
   H+ + NADPH + Ubiquinone → NADP+ + Ubiquinol  (cytosol)
   Genes: WP_022922636.1

9. NAD(P) transhydrogenase (THD2), EC 1.6.1.1
   NADH [cytosol] + NADP+ [cytosol] + 2 H+ [extracellular space] → 2 H+ [cytosol] + NAD+ [cytosol] + NADPH [cytosol]
   Genes: WP_022921795.1 and WP_022921796.1

10. NAD(P) transhydrogenase (periplasm) (THD2pp), EC 1.6.1.1
   NADH [cytosol] + NADP+ [cytosol] + 2 H+ [periplasm] → 2 H+ [cytosol] + NAD+ [cytosol] + NADPH [cytosol]
   Genes: WP_022921795.1 and WP_022921796.1

11. Thioredoxin reductase (NADPH) (TRDR), EC 1.8.1.9
   H+ + NADPH + Oxidized thioredoxin → NADP+ + Reduced thioredoxin  (cytosol)
   Genes: WP_022919943.1 or WP_022919976.1 or WP_022920059.1 or WP_022920568.1

12. CYO1a
   2 H+ [cytosol] + 2 Ferricytochrome c [cytosol] + Ubiquinol [cytosol] → 2 H+ [extracellular space] + 2 Ferrocytochrome c C42H53FeN8O6S2 [cytosol] + Ubiquinone [cytosol]
   Genes: WP_022921423.1 and WP_022921425.1 and WP_084617370.1

13. CYO1b
   0.5 O2 + 2 Ferrocytochrome c C42H53FeN8O6S2 → H2O + 2 Ferricytochrome c  (cytosol)
   Genes: WP_022921430.1 and WP_022921824.1 and WP_029202484.1 and WP_084617371.1

14. L-Lactate dehydrogenase (menaquinone) (L_LACD3), EC 1.1.2.3
   L-Lactate + Menaquinone 8 → Menaquinol 8 + Pyruvate  (cytosol)
   Genes: WP_051145478.1 or (WP_022923022.1 and WP_022923024.1 and WP_051145671.1)

15. Nitrate reductase (Menaquinol-8) (NO3R2)
   2 H+ [cytosol] + Menaquinol 8 [cytosol] + Nitrate [cytosol] → H2O [cytosol] + Menaquinone 8 [cytosol] + Nitrite [cytosol] + 2 H+ [extracellular space]
   Genes: WP_022922685.1 and WP_022922686.1 and WP_022922687.1 and WP_022922688.1

16. NADH dehydrogenase (menaquinone-8 & 0 protons) (NADH10)
   H+ + Menaquinone 8 + NADH → Menaquinol 8 + NAD+  (cytosol)
   Genes: WP_022921548.1

Genes: WP_022921423.1, WP_022921425.1, WP_084617370.1, WP_022921430.1, WP_022921824.1, WP_029202484.1, WP_084617371.1, WP_022921056.1, WP_051145478.1, WP_022923022.1, WP_022923024.1, WP_051145671.1, WP_022921548.1, WP_022922035.1, WP_022921341.1, WP_022921795.1, WP_022921796.1, WP_022922685.1, WP_022922686.1, WP_022922687.1, WP_022922688.1, WP_022922636.1, WP_022919943.1, WP_022919976.1, WP_022920059.1, WP_022920568.1